Target: Pate4
Organism: Mus musculus (translated from human by orthology)
Evidence: text mining, prediction, high-throughput screens or automatic expansion of pathway diagrams; not curated as such by hand
Identifier: Q09098
Protein name: Prostate and testis expressed protein 4

Text-mined or predicted regulation:
Transcription factors without a cited paper, each regulates transcription of Pate4: Egr1 [PAZAR, DoRothEA confidence D]